Organism: Thermocrinis ruber. Proteins placed by automatic annotation (unreviewed entries).

Sub-pathway: dUMP from dCTP
Step 1 of 1: dCTP deaminase (dUMP-forming) (EC 3.5.4.30). Genes: dcd (THERU_05540, W0DCD6)
  dCTP + 2 H2O = dUMP + NH4(+) + diphosphate [RHEA:19205]

Sub-pathway: dUMP from dCTP (dUTP route)
Step 2 of 2: dUTP diphosphatase (EC 3.6.1.23). Genes: dut (THERU_01360, W0DAJ8)
  dUTP + H2O = dUMP + diphosphate + H(+) [RHEA:10248]

Pathway: dUMP biosynthesis (pyrimidine metabolism) in Thermocrinis ruber.
